Organism: Boechera stricta
Source: BstrictaCyc enzyme list, placed on PMN pathways by enzyme name (computationally predicted pathway/genome database)

Reactions in order:
1. 2 (2E,6E)-farnesyl diphosphate + NAD(P)H + H+ <=> squalene + 2 diphosphate + NAD(P)+ (EC 2.5.1.21)
   enzyme: squalene synthase, encoded by Bostr.7867s1326, Bostr.7867s1325
2. squalene + dioxygen + a reduced [NADPH-hemoprotein reductase] => (3S)-2,3-epoxy-2,3-dihydrosqualene + H2O + an oxidized [NADPH-hemoprotein reductase] (EC 1.14.14.17)
   enzyme: squalene,NADPH:oxygen oxidoreductase (2,3-epoxidizing), encoded by Bostr.10199s0018, Bostr.10199s0019, Bostr.7867s1637, Bostr.19427s0053, Bostr.10040s0319
3. (3S)-2,3-epoxy-2,3-dihydrosqualene => cycloartenol (EC 5.4.99.8)
   enzyme: cycloartenol synthase, encoded by Bostr.24399s0009
4. S-adenosyl-L-methionine + cycloartenol => H+ + S-adenosyl-L-homocysteine + 24-methylenecycloartanol (EC 2.1.1.41)
   no enzyme is linked to this step in the database
5. 24-methylenecycloartanol + NADH + dioxygen + H+ => 4α-hydroxymethyl,4β,14α-dimethyl-9β,19-cyclo-5α-ergost-24(24^1)-en-3β-ol + NAD+ + H2O (EC 1.14.13)
   no enzyme is linked to this step in the database
6. 4α-hydroxymethyl,4β,14α-dimethyl-9β,19-cyclo-5α-ergost-24(24^1)-en-3β-ol + NADH + dioxygen + H+ => 4α-formyl,4β,14α-dimethyl-9β,19-cyclo-5α-ergost-24(24^1)-en-3β-ol + NAD+ + 2 H2O (EC 1.14.13)
   no enzyme is linked to this step in the database
7. 4α-formyl,4β,14α-dimethyl-9β,19-cyclo-5α-ergost-24(24^1)-en-3β-ol + NADH + dioxygen => 4α-carboxy-4β,14α-dimethyl-9β,19-cyclo-5α-ergost-24(24^1)-en-3β-ol + NAD+ + H2O (EC 1.14.13)
   no enzyme is linked to this step in the database
8. 4α-carboxy-4β,14α-dimethyl-9β,19-cyclo-5α-ergost-24(24^1)-en-3β-ol + NAD+ => cycloeucalenone + NADH + CO2 (EC 1.1.1.eh)
   no enzyme is linked to this step in the database
9. cycloeucalenone + NADPH + H+ => cycloeucalenol + NADP+ (EC 1.1.1.270)
   no enzyme is linked to this step in the database
10. cycloeucalenol => obtusifoliol (EC 5.5.1.9)
   enzyme: cycloeucalenol isomerase, encoded by Bostr.15774s0186
11. obtusifoliol + 3 dioxygen + 3 reduced [NADPH-hemoprotein reductase] => 4α-methyl-5α-ergosta-8,14,24(28)-trien-3β-ol + formate + 4 H2O + 3 oxidized [NADPH-hemoprotein reductase] + H+ (EC 1.14.14.154)
   no enzyme is linked to this step in the database
12. 4α-methyl-5α-ergosta-8,14,24(28)-trien-3β-ol + NADPH + H+ => 4α-methyl-5α-ergosta-8,24-dien-3β-ol + NADP+ (EC 1.3.1.70)
   no enzyme is linked to this step in the database
13. 4α-methyl-5α-ergosta-8,24-dien-3β-ol => 24-methylenelophenol (EC 5.3.3.5)
   no enzyme is linked to this step in the database
14. S-adenosyl-L-methionine + 24-methylenelophenol => H+ + 24-ethylidenelophenol + S-adenosyl-L-homocysteine (EC 2.1.1.143)
   enzyme: sterol 24C methyltransferase, encoded by Bostr.20129s0044, Bostr.7128s0633
15. 24-ethylidenelophenol + NADH + dioxygen + H+ => 4α-hydroxymethyl-stigmasta-7,24(24^1)-dien-3β-ol + NAD+ + H2O (EC 1.14.13)
   no enzyme is linked to this step in the database
16. 4α-hydroxymethyl-stigmasta-7,24(24^1)-dien-3β-ol + NADH + dioxygen + H+ => 4α-formyl-stigmasta-7,24(24^1)-dien-3β-ol + NAD+ + 2 H2O (EC 1.14.13)
   no enzyme is linked to this step in the database
17. 4α-formyl-stigmasta-7,24(24^1)-dien-3β-ol + NADH + dioxygen => 4α-carboxy-stigmasta-7,24(24^1)-dien-3β-ol + NAD+ + H2O (EC 1.14.13)
   no enzyme is linked to this step in the database
18. 4α-carboxy-stigmasta-7,24(24^1)-dien-3β-ol + NAD+ => avenastenone + NADH + CO2 (EC 1.1.1.eh)
   no enzyme is linked to this step in the database
19. avenastenone + NADPH + H+ => avenasterol + NADP+ (EC 1.1.1.270)
   no enzyme is linked to this step in the database
20. avenasterol + 2 ferrocytochrome b5 + dioxygen + 2 H+ => 5-dehydroavenasterol + 2 ferricytochrome b5 + 2 H2O (EC 1.14.19.20)
   no enzyme is linked to this step in the database
21. 5-dehydroavenasterol + NADPH + H+ => isofucosterol + NADP+ (EC 1.3.1.21)
   no enzyme is linked to this step in the database
22. isofucosterol => Δ24-25-sitosterol
   no enzyme is linked to this step in the database
23. Δ24-25-sitosterol + H+ + NADPH => sitosterol + NADP+
   no enzyme is linked to this step in the database
24. sitosterol + a reduced [NADPH-hemoprotein reductase] + dioxygen => stigmasterol + an oxidized [NADPH-hemoprotein reductase] + 2 H2O (EC 1.14.19.41)
   enzyme: C-22 sterol desaturase, encoded by Bostr.23794s0659, Bostr.23794s0661
25. 24-methylenelophenol + dioxygen + NADH + H+ => 4α-hydroxymethyl-ergosta-7,24(24^1)-dien-3β-ol + NAD+ + H2O (EC 1.14.13)
   no enzyme is linked to this step in the database
   follows step 13
26. 4α-hydroxymethyl-ergosta-7,24(24^1)-dien-3β-ol + dioxygen + NADH + H+ => 4α-formyl-ergosta-7,24(24^1)-dien-3β-ol + NAD+ + 2 H2O (EC 1.14.13)
   no enzyme is linked to this step in the database
27. 4α-formyl-ergosta-7,24(24^1)-dien-3β-ol + dioxygen + NADH => 4α-carboxy-ergosta-7,24(24^1)-dien-3β-ol + NAD+ + H2O (EC 1.14.13)
   no enzyme is linked to this step in the database
28. 4α-carboxy-ergosta-7,24(24^1)-dien-3β-ol + NAD+ => episterone + NADH + CO2 (EC 1.1.1.eh)
   no enzyme is linked to this step in the database
29. episterone + NADPH + H+ => episterol + NADP+ (EC 1.1.1)
   no enzyme is linked to this step in the database
30. episterol + dioxygen + 2 ferrocytochrome b5 + 2 H+ => ergosta-5,7,24(28)-trien-3β-ol + 2 H2O + 2 ferricytochrome b5 (EC 1.14.19.20)
   enzyme: epi-sterol-desaturase, encoded by Bostr.1460s0176, Bostr.1460s0177
31. ergosta-5,7,24(28)-trien-3β-ol + NADPH + H+ => 24-methylenecholesterol + NADP+ (EC 1.3.1.21)
   no enzyme is linked to this step in the database
32. 24-methylenecholesterol => 24-methyldesmosterol
   no enzyme is linked to this step in the database
33. 24-methyldesmosterol + a reduced two electron carrier => 24-epi-campesterol + an oxidized electron carrier (EC 1.3)
   no enzyme is linked to this step in the database
34. 24-epi-campesterol + NADPH + H+ + dioxygen => brassicasterol + NADP+ + 2 H2O (EC 1.14.19.41)
   no enzyme is linked to this step in the database
35. H+ + 24-methyldesmosterol + NADPH => campesterol + NADP+ (EC 1.3)
   no enzyme is linked to this step in the database
   follows step 32
36. campesterol + NADP+ => H+ + crinosterol + NADPH (EC 1.3.1)
   no enzyme is linked to this step in the database

Genes (15): Bostr.7867s1326, Bostr.7867s1325, Bostr.10199s0018, Bostr.10199s0019, Bostr.7867s1637, Bostr.19427s0053, Bostr.10040s0319, Bostr.24399s0009, Bostr.15774s0186, Bostr.20129s0044, Bostr.7128s0633, Bostr.23794s0659, Bostr.23794s0661, Bostr.1460s0176, Bostr.1460s0177

Pathway name: phytosterol biosynthesis (plants)

Identifier: PWY-2541
Pathway class: Triterpenoid Biosynthesis; Sterol Biosynthesis
Sub-pathways: epoxysqualene biosynthesis
Linked pathways: (2E,6E)-farnesyl diphosphate -> trans, trans-farnesyl diphosphate biosynthesis; campesterol -> brassinosteroid biosynthesis II -> brassinosteroid biosynthesis I
Evidence in the reference record: experimental
References: PMID 15377227, 9927639, 15078327, 10356290, 12215500, 11319028, 12100483

Summary (from the reference record of this pathway):
General Background Sterols are isoprenoid-derived molecules that have essential functions in eukaryotes in general, and in higher plants in particular. In vertebrates cholesterol is by far the major sterol, whereas a mixture of various sterols is present in higher plants: sitosterol (usually predominant), stigmasterol, campesterol, isofucosterol, brassicasterol and cholesterol. Sterols are present in three forms: free sterols (the major form with a free 3β-hydroxyl), steryl esters and steryl glucosides. Free sterols are integral components of the membrane lipid bilayer and thus interact with some molecular species of phosphoglycero(sphingo) lipids. The extent of this interaction plays a functional role in the regulation of membrane fluidity and permeability. Sterols have also been shown to play important roles in embryonic development of vertebrates and the formation of membrane microdomains (rafts), which may constitute signaling centers for multiple pathways [PMID 11278759]. Finally, sterols are precursors of compounds with a high physiological activity such as brassinosteroids, an important class of plant hormones involved in growth and development [PMID 8602526], ecdysteroids in invertebrates [PMID 7791536] and plants, and antheridiol and oogoniols, sexual pheromones of aquatic fungi belonging to the saprolegniale class [PMID 1913877]. In plants: The sterol biosynthesis pathway is essentially linear until reaching 24-methylene lophenol, with a bifurcation downstream of this compound that results in two main pathways leading to 24-methyl- and 24-ethyl-sterols. The simplicity of this pathway is essentially due to i) the relatively high substrate specificity of most enzymes from the postsqualene segment of the biosynthetic chain and ii) to the channeling of substrates/products through microdomains of the endoplasmic reticulum [PMID 15377227]. A number of minor sterols have been detected suggesting that in addition to the main sterol biosynthesis pathway depicted here a number of side pathways exist. Those compounds remain largely undetected until sterol biosynthesis inhibitors are used or genes encoding various enzymes of the biosynthesis pathways are mutated. Our knowledge of the sterol biosynthesis pathway in plants results largely from the study of Arabidopsis thaliana mutants and through detecting the accumulated intermediates and/or functional complementation of the mutant phenotypes with wild type genes. Key Notes on the Enzymes: i) Of the many enzymes involved in the sterol biosynthesis pathway, very few have been purified to homogeneity. Nonetheless many genes encoding those proteins have been cloned in Arabidopsis and have been expressed in heterologous systems where the substrate specificity of the corresponding enzymes has been assessed (see individual comments on particular enzymes). ii) One of the major rate-limiting steps of this pathway is the C-24 methylation of cycloartenol catalyzed by sterol methyltransferases 1 (SMT1). iii) The obtusifoliol 14α-demethylase OBT14DM (CYP51) from Zea mays (corn) has been described as a major potential herbicide target.
